Pavir.5KG000400 targets (part 1 of 2)
Panicum virgatum, PlantRegMap

Genes with the motif in their promoter (3238):
Pavir.1KG001800 Pavir.1KG009000 Pavir.1KG016400 Pavir.1KG016500 Pavir.1KG017900 Pavir.1KG019200 Pavir.1KG020500 Pavir.1KG020600 Pavir.1KG021400 Pavir.1KG030400 Pavir.1KG043400 Pavir.1KG045600 Pavir.1KG046800 Pavir.1KG049800 Pavir.1KG050700 Pavir.1KG057300 Pavir.1KG060100 Pavir.1KG062300 Pavir.1KG069100 Pavir.1KG071000 Pavir.1KG071800 Pavir.1KG076100 Pavir.1KG082100 Pavir.1KG085500 Pavir.1KG086800
Pavir.1KG096000 Pavir.1KG099400 Pavir.1KG104200 Pavir.1KG104300 Pavir.1KG105300 Pavir.1KG105900 Pavir.1KG107400 Pavir.1KG114000 Pavir.1KG125300 Pavir.1KG125900 Pavir.1KG126200 Pavir.1KG134000 Pavir.1KG134800 Pavir.1KG143800 Pavir.1KG144300 Pavir.1KG145200 Pavir.1KG150100 Pavir.1KG155000 Pavir.1KG159800 Pavir.1KG164600 Pavir.1KG165700 Pavir.1KG167300 Pavir.1KG168400 Pavir.1KG170500 Pavir.1KG176300
Pavir.1KG177000 Pavir.1KG177800 Pavir.1KG178700 Pavir.1KG179300 Pavir.1KG179700 Pavir.1KG180700 Pavir.1KG180800 Pavir.1KG183300 Pavir.1KG183500 Pavir.1KG183600 Pavir.1KG188000 Pavir.1KG191300 Pavir.1KG194600 Pavir.1KG197900 Pavir.1KG199100 Pavir.1KG199300 Pavir.1KG205000 Pavir.1KG208100 Pavir.1KG209700 Pavir.1KG212600 Pavir.1KG215200 Pavir.1KG216700 Pavir.1KG216900 Pavir.1KG218000 Pavir.1KG220800
Pavir.1KG226100 Pavir.1KG230400 Pavir.1KG234100 Pavir.1KG237600 Pavir.1KG240400 Pavir.1KG244600 Pavir.1KG250500 Pavir.1KG252700 Pavir.1KG255800 Pavir.1KG257300 Pavir.1KG259700 Pavir.1KG266900 Pavir.1KG271600 Pavir.1KG275000 Pavir.1KG282900 Pavir.1KG283900 Pavir.1KG284000 Pavir.1KG293200 Pavir.1KG293900 Pavir.1KG296700 Pavir.1KG301600 Pavir.1KG307200 Pavir.1KG307400 Pavir.1KG315500 Pavir.1KG316200
Pavir.1KG316600 Pavir.1KG319900 Pavir.1KG320000 Pavir.1KG320200 Pavir.1KG321300 Pavir.1KG329100 Pavir.1KG330300 Pavir.1KG334100 Pavir.1KG335300 Pavir.1KG342800 Pavir.1KG350200 Pavir.1KG350300 Pavir.1KG350800 Pavir.1KG362500 Pavir.1KG362700 Pavir.1KG364900 Pavir.1KG366500 Pavir.1KG371400 Pavir.1KG379400 Pavir.1KG385000 Pavir.1KG385500 Pavir.1KG385700 Pavir.1KG386800 Pavir.1KG390900 Pavir.1KG391100
Pavir.1KG397200 Pavir.1KG399500 Pavir.1KG401900 Pavir.1KG402100 Pavir.1KG402700 Pavir.1KG405200 Pavir.1KG408600 Pavir.1KG409300 Pavir.1KG409500 Pavir.1KG411200 Pavir.1KG413000 Pavir.1KG415000 Pavir.1KG415700 Pavir.1KG422700 Pavir.1KG428400 Pavir.1KG428500 Pavir.1KG430700 Pavir.1KG440500 Pavir.1KG441300 Pavir.1KG453300 Pavir.1KG454800 Pavir.1KG454900 Pavir.1KG456700 Pavir.1KG458100 Pavir.1KG458700
Pavir.1KG467700 Pavir.1KG468800 Pavir.1KG468900 Pavir.1KG470200 Pavir.1KG471400 Pavir.1KG476300 Pavir.1KG477100 Pavir.1KG477600 Pavir.1KG480800 Pavir.1KG481100 Pavir.1KG482900 Pavir.1KG483600 Pavir.1KG484400 Pavir.1KG499800 Pavir.1KG508700 Pavir.1KG510900 Pavir.1KG516100 Pavir.1KG517600 Pavir.1KG517800 Pavir.1KG522100 Pavir.1KG524000 Pavir.1KG525800 Pavir.1KG527400 Pavir.1KG527500 Pavir.1KG535100
Pavir.1KG537300 Pavir.1KG539800 Pavir.1KG541800 Pavir.1KG542000 Pavir.1KG546100 Pavir.1KG548100 Pavir.1KG549300 Pavir.1NG000200 Pavir.1NG001800 Pavir.1NG001900 Pavir.1NG003700 Pavir.1NG006500 Pavir.1NG006600 Pavir.1NG010800 Pavir.1NG010900 Pavir.1NG011100 Pavir.1NG011200 Pavir.1NG015000 Pavir.1NG016100 Pavir.1NG020500 Pavir.1NG024900 Pavir.1NG027900 Pavir.1NG037800 Pavir.1NG038500 Pavir.1NG039700
Pavir.1NG041400 Pavir.1NG043900 Pavir.1NG052600 Pavir.1NG053000 Pavir.1NG054200 Pavir.1NG059300 Pavir.1NG065600 Pavir.1NG067800 Pavir.1NG070300 Pavir.1NG074500 Pavir.1NG075100 Pavir.1NG075700 Pavir.1NG076500 Pavir.1NG078800 Pavir.1NG084300 Pavir.1NG092700 Pavir.1NG093300 Pavir.1NG100700 Pavir.1NG105400 Pavir.1NG110200 Pavir.1NG110300 Pavir.1NG111000 Pavir.1NG111100 Pavir.1NG115900 Pavir.1NG116400
Pavir.1NG119400 Pavir.1NG122400 Pavir.1NG128400 Pavir.1NG129200 Pavir.1NG129700 Pavir.1NG136400 Pavir.1NG137800 Pavir.1NG137900 Pavir.1NG140400 Pavir.1NG140900 Pavir.1NG142300 Pavir.1NG143700 Pavir.1NG145200 Pavir.1NG146900 Pavir.1NG148900 Pavir.1NG149100 Pavir.1NG149300 Pavir.1NG150600 Pavir.1NG153900 Pavir.1NG155300 Pavir.1NG155400 Pavir.1NG158400 Pavir.1NG158700 Pavir.1NG159700 Pavir.1NG174000
Pavir.1NG175000 Pavir.1NG176100 Pavir.1NG176600 Pavir.1NG184000 Pavir.1NG184500 Pavir.1NG186500 Pavir.1NG186900 Pavir.1NG187000 Pavir.1NG192500 Pavir.1NG193700 Pavir.1NG197600 Pavir.1NG198700 Pavir.1NG204900 Pavir.1NG205900 Pavir.1NG215200 Pavir.1NG224300 Pavir.1NG224800 Pavir.1NG225100 Pavir.1NG225700 Pavir.1NG225900 Pavir.1NG226600 Pavir.1NG238800 Pavir.1NG240900 Pavir.1NG241200 Pavir.1NG243100
Pavir.1NG245200 Pavir.1NG246500 Pavir.1NG247000 Pavir.1NG255900 Pavir.1NG256200 Pavir.1NG256800 Pavir.1NG257500 Pavir.1NG258400 Pavir.1NG263800 Pavir.1NG268500 Pavir.1NG272000 Pavir.1NG273800 Pavir.1NG273900 Pavir.1NG296700 Pavir.1NG297200 Pavir.1NG306200 Pavir.1NG309300 Pavir.1NG313900 Pavir.1NG336200 Pavir.1NG339900 Pavir.1NG347600 Pavir.1NG350100 Pavir.1NG355300 Pavir.1NG361700 Pavir.1NG365200
Pavir.1NG368300 Pavir.1NG369500 Pavir.1NG377500 Pavir.1NG380700 Pavir.1NG380800 Pavir.1NG382100 Pavir.1NG382200 Pavir.1NG383800 Pavir.1NG391400 Pavir.1NG397300 Pavir.1NG403800 Pavir.1NG405400 Pavir.1NG406600 Pavir.1NG420200 Pavir.1NG434800 Pavir.1NG435500 Pavir.1NG436000 Pavir.1NG436100 Pavir.1NG438800 Pavir.1NG439700 Pavir.1NG440500 Pavir.1NG446600 Pavir.1NG447500 Pavir.1NG449500 Pavir.1NG458700
Pavir.1NG466500 Pavir.1NG480800 Pavir.1NG481500 Pavir.1NG481600 Pavir.1NG484000 Pavir.1NG494900 Pavir.1NG512100 Pavir.1NG512700 Pavir.1NG512800 Pavir.1NG513900 Pavir.1NG515300 Pavir.1NG515900 Pavir.1NG520000 Pavir.1NG520500 Pavir.1NG520600 Pavir.1NG523100 Pavir.1NG524700 Pavir.1NG525500 Pavir.1NG527500 Pavir.1NG535700 Pavir.1NG538000 Pavir.1NG540600 Pavir.1NG543400 Pavir.1NG544400 Pavir.1NG548900
Pavir.1NG552100 Pavir.1NG553900 Pavir.1NG555400 Pavir.1NG557400 Pavir.1NG561100 Pavir.2KG008900 Pavir.2KG010900 Pavir.2KG011700 Pavir.2KG015900 Pavir.2KG018000 Pavir.2KG022500 Pavir.2KG023100 Pavir.2KG026500 Pavir.2KG038100 Pavir.2KG039200 Pavir.2KG041100 Pavir.2KG044100 Pavir.2KG044500 Pavir.2KG046900 Pavir.2KG048800 Pavir.2KG052200 Pavir.2KG056600 Pavir.2KG059200 Pavir.2KG060900 Pavir.2KG065600
Pavir.2KG066200 Pavir.2KG071500 Pavir.2KG073300 Pavir.2KG075000 Pavir.2KG075400 Pavir.2KG082800 Pavir.2KG084600 Pavir.2KG085800 Pavir.2KG087700 Pavir.2KG089100 Pavir.2KG094100 Pavir.2KG094400 Pavir.2KG096500 Pavir.2KG096900 Pavir.2KG104000 Pavir.2KG104100 Pavir.2KG107300 Pavir.2KG112700 Pavir.2KG115100 Pavir.2KG115700 Pavir.2KG116000 Pavir.2KG117700 Pavir.2KG118200 Pavir.2KG118500 Pavir.2KG127900
Pavir.2KG128000 Pavir.2KG128300 Pavir.2KG128500 Pavir.2KG138200 Pavir.2KG138300 Pavir.2KG140100 Pavir.2KG140200 Pavir.2KG141100 Pavir.2KG141200 Pavir.2KG144100 Pavir.2KG152100 Pavir.2KG152600 Pavir.2KG152900 Pavir.2KG161000 Pavir.2KG163700 Pavir.2KG170800 Pavir.2KG174400 Pavir.2KG178700 Pavir.2KG188900 Pavir.2KG189100 Pavir.2KG193200 Pavir.2KG195000 Pavir.2KG201700 Pavir.2KG202700 Pavir.2KG207200
Pavir.2KG207800 Pavir.2KG215600 Pavir.2KG218600 Pavir.2KG219100 Pavir.2KG227600 Pavir.2KG230900 Pavir.2KG233800 Pavir.2KG237900 Pavir.2KG241900 Pavir.2KG249200 Pavir.2KG253200 Pavir.2KG254200 Pavir.2KG254500 Pavir.2KG258300 Pavir.2KG260200 Pavir.2KG260500 Pavir.2KG261300 Pavir.2KG266100 Pavir.2KG267300 Pavir.2KG272700 Pavir.2KG274800 Pavir.2KG278700 Pavir.2KG282200 Pavir.2KG287100 Pavir.2KG293800
Pavir.2KG297700 Pavir.2KG302100 Pavir.2KG302400 Pavir.2KG308800 Pavir.2KG314600 Pavir.2KG317700 Pavir.2KG318800 Pavir.2KG322900 Pavir.2KG328500 Pavir.2KG328800 Pavir.2KG330200 Pavir.2KG330300 Pavir.2KG335700 Pavir.2KG336900 Pavir.2KG343600 Pavir.2KG344600 Pavir.2KG346500 Pavir.2KG358100 Pavir.2KG361200 Pavir.2KG363500 Pavir.2KG364000 Pavir.2KG372200 Pavir.2KG375500 Pavir.2KG386000 Pavir.2KG388000
Pavir.2KG397500 Pavir.2KG398500 Pavir.2KG405900 Pavir.2KG412800 Pavir.2KG419400 Pavir.2KG425300 Pavir.2KG425700 Pavir.2KG426900 Pavir.2KG429200 Pavir.2KG429300 Pavir.2KG437900 Pavir.2KG439700 Pavir.2KG443500 Pavir.2KG444700 Pavir.2KG445000 Pavir.2KG445400 Pavir.2KG446700 Pavir.2KG450500 Pavir.2KG450700 Pavir.2KG450800 Pavir.2KG453500 Pavir.2KG455500 Pavir.2KG457500 Pavir.2KG457700 Pavir.2KG459200
Pavir.2KG465100 Pavir.2KG466900 Pavir.2KG475000 Pavir.2KG475800 Pavir.2KG481800 Pavir.2KG482900 Pavir.2KG489000 Pavir.2KG495200 Pavir.2KG499000 Pavir.2KG503000 Pavir.2KG503100 Pavir.2KG504800 Pavir.2KG505200 Pavir.2KG518300 Pavir.2KG521300 Pavir.2KG523000 Pavir.2KG525100 Pavir.2KG526100 Pavir.2KG528100 Pavir.2KG530100 Pavir.2KG536900 Pavir.2KG541500 Pavir.2KG553600 Pavir.2KG556100 Pavir.2KG565200
Pavir.2KG565400 Pavir.2KG566200 Pavir.2KG569700 Pavir.2KG571300 Pavir.2KG582100 Pavir.2KG584000 Pavir.2KG585400 Pavir.2KG585800 Pavir.2KG587500 Pavir.2KG588000 Pavir.2KG591500 Pavir.2KG593700 Pavir.2KG595100 Pavir.2KG595900 Pavir.2NG008800 Pavir.2NG009500 Pavir.2NG011900 Pavir.2NG014600 Pavir.2NG017000 Pavir.2NG017100 Pavir.2NG018200 Pavir.2NG023000 Pavir.2NG023600 Pavir.2NG024400 Pavir.2NG047200
Pavir.2NG050100 Pavir.2NG050400 Pavir.2NG056900 Pavir.2NG058600 Pavir.2NG058800 Pavir.2NG060900 Pavir.2NG065200 Pavir.2NG066100 Pavir.2NG068500 Pavir.2NG069300 Pavir.2NG069800 Pavir.2NG073000 Pavir.2NG075900 Pavir.2NG078800 Pavir.2NG081500 Pavir.2NG089400 Pavir.2NG095700 Pavir.2NG096600 Pavir.2NG097300 Pavir.2NG099900 Pavir.2NG100200 Pavir.2NG100300 Pavir.2NG104000 Pavir.2NG107700 Pavir.2NG108300
Pavir.2NG112400 Pavir.2NG113500 Pavir.2NG115900 Pavir.2NG122600 Pavir.2NG122700 Pavir.2NG123900 Pavir.2NG128500 Pavir.2NG134100 Pavir.2NG136300 Pavir.2NG139400 Pavir.2NG142300 Pavir.2NG143800 Pavir.2NG145300 Pavir.2NG146000 Pavir.2NG146700 Pavir.2NG147700 Pavir.2NG160900 Pavir.2NG161400 Pavir.2NG166400 Pavir.2NG180000 Pavir.2NG181400 Pavir.2NG184100 Pavir.2NG188400 Pavir.2NG189500 Pavir.2NG190500
Pavir.2NG194700 Pavir.2NG195100 Pavir.2NG208900 Pavir.2NG210700 Pavir.2NG211900 Pavir.2NG215000 Pavir.2NG215100 Pavir.2NG219100 Pavir.2NG219400 Pavir.2NG221000 Pavir.2NG221500 Pavir.2NG221900 Pavir.2NG231400 Pavir.2NG232500 Pavir.2NG234200 Pavir.2NG235200 Pavir.2NG235600 Pavir.2NG236800 Pavir.2NG240400 Pavir.2NG241900 Pavir.2NG243900 Pavir.2NG253600 Pavir.2NG254100 Pavir.2NG254500 Pavir.2NG261000
Pavir.2NG263200 Pavir.2NG268000 Pavir.2NG275600 Pavir.2NG276800 Pavir.2NG279400 Pavir.2NG300000 Pavir.2NG306900 Pavir.2NG317500 Pavir.2NG324800 Pavir.2NG326200 Pavir.2NG327500 Pavir.2NG328600 Pavir.2NG337000 Pavir.2NG337600 Pavir.2NG337900 Pavir.2NG338300 Pavir.2NG339900 Pavir.2NG341300 Pavir.2NG343400 Pavir.2NG344100 Pavir.2NG345200 Pavir.2NG345300 Pavir.2NG349200 Pavir.2NG349500 Pavir.2NG351800
Pavir.2NG361700 Pavir.2NG365600 Pavir.2NG368000 Pavir.2NG369100 Pavir.2NG371500 Pavir.2NG375400 Pavir.2NG375900 Pavir.2NG378700 Pavir.2NG380700 Pavir.2NG381500 Pavir.2NG384300 Pavir.2NG385900 Pavir.2NG386200 Pavir.2NG386600 Pavir.2NG388500 Pavir.2NG392900 Pavir.2NG397200 Pavir.2NG399300 Pavir.2NG401700 Pavir.2NG402100 Pavir.2NG402200 Pavir.2NG417800 Pavir.2NG420200 Pavir.2NG423500 Pavir.2NG426200
Pavir.2NG427900 Pavir.2NG428100 Pavir.2NG430300 Pavir.2NG431100 Pavir.2NG431700 Pavir.2NG432800 Pavir.2NG434700 Pavir.2NG435400 Pavir.2NG445100 Pavir.2NG445200 Pavir.2NG450000 Pavir.2NG458000 Pavir.2NG463300 Pavir.2NG473600 Pavir.2NG477900 Pavir.2NG479200 Pavir.2NG480600 Pavir.2NG481200 Pavir.2NG485200 Pavir.2NG485500 Pavir.2NG490000 Pavir.2NG494800 Pavir.2NG497600 Pavir.2NG498600 Pavir.2NG502000
Pavir.2NG508200 Pavir.2NG510800 Pavir.2NG512700 Pavir.2NG512900 Pavir.2NG520700 Pavir.2NG526900 Pavir.2NG531400 Pavir.2NG532900 Pavir.2NG534500 Pavir.2NG537500 Pavir.2NG540100 Pavir.2NG541200 Pavir.2NG545800 Pavir.2NG550400 Pavir.2NG552700 Pavir.2NG553200 Pavir.2NG554100 Pavir.2NG554600 Pavir.2NG555100 Pavir.2NG560900 Pavir.2NG574100 Pavir.2NG580100 Pavir.2NG587400 Pavir.2NG588000 Pavir.2NG592100
Pavir.2NG596000 Pavir.2NG603300 Pavir.2NG613500 Pavir.2NG614400 Pavir.2NG616900 Pavir.2NG622600 Pavir.2NG625700 Pavir.2NG631000 Pavir.2NG631500 Pavir.2NG632700 Pavir.2NG634400 Pavir.2NG639100 Pavir.2NG642100 Pavir.2NG643300 Pavir.2NG643400 Pavir.3KG000200 Pavir.3KG000900 Pavir.3KG002700 Pavir.3KG006700 Pavir.3KG010600 Pavir.3KG015500 Pavir.3KG015900 Pavir.3KG016800 Pavir.3KG023300 Pavir.3KG024800
Pavir.3KG044100 Pavir.3KG048500 Pavir.3KG048600 Pavir.3KG049200 Pavir.3KG049700 Pavir.3KG055700 Pavir.3KG057300 Pavir.3KG058200 Pavir.3KG063600 Pavir.3KG064200 Pavir.3KG065100 Pavir.3KG065300 Pavir.3KG067900 Pavir.3KG068600 Pavir.3KG069600 Pavir.3KG072000 Pavir.3KG072100 Pavir.3KG076200 Pavir.3KG077200 Pavir.3KG085100 Pavir.3KG085200 Pavir.3KG086500 Pavir.3KG087800 Pavir.3KG088300 Pavir.3KG090000
Pavir.3KG094400 Pavir.3KG095200 Pavir.3KG096900 Pavir.3KG097100 Pavir.3KG099600 Pavir.3KG100500 Pavir.3KG102000 Pavir.3KG102400 Pavir.3KG110100 Pavir.3KG110900 Pavir.3KG114000 Pavir.3KG116500 Pavir.3KG117400 Pavir.3KG120000 Pavir.3KG132100 Pavir.3KG133200 Pavir.3KG133400 Pavir.3KG134600 Pavir.3KG135700 Pavir.3KG137000 Pavir.3KG137500 Pavir.3KG142900 Pavir.3KG144100 Pavir.3KG147300 Pavir.3KG151000
Pavir.3KG152900 Pavir.3KG154200 Pavir.3KG155000 Pavir.3KG156300 Pavir.3KG159000 Pavir.3KG159500 Pavir.3KG160200 Pavir.3KG161000 Pavir.3KG161600 Pavir.3KG161700 Pavir.3KG163400 Pavir.3KG166100 Pavir.3KG167500 Pavir.3KG173200 Pavir.3KG178200 Pavir.3KG180700 Pavir.3KG181300 Pavir.3KG184500 Pavir.3KG184600 Pavir.3KG191000 Pavir.3KG193500 Pavir.3KG194000 Pavir.3KG197600 Pavir.3KG201400 Pavir.3KG203700
Pavir.3KG205900 Pavir.3KG206100 Pavir.3KG206700 Pavir.3KG208000 Pavir.3KG208200 Pavir.3KG210500 Pavir.3KG214800 Pavir.3KG216500 Pavir.3KG220100 Pavir.3KG220900 Pavir.3KG223000 Pavir.3KG230100 Pavir.3KG231600 Pavir.3KG231700 Pavir.3KG232000 Pavir.3KG232300 Pavir.3KG234000 Pavir.3KG236500 Pavir.3KG239900 Pavir.3KG242800 Pavir.3KG243400 Pavir.3KG249700 Pavir.3KG257100 Pavir.3KG262200 Pavir.3KG265400
Pavir.3KG265600 Pavir.3KG265700 Pavir.3KG268100 Pavir.3KG268400 Pavir.3KG268500 Pavir.3KG268700 Pavir.3KG269900 Pavir.3KG270200 Pavir.3KG270900 Pavir.3KG274400 Pavir.3KG275700 Pavir.3KG276500 Pavir.3KG278400 Pavir.3KG280600 Pavir.3KG280800 Pavir.3KG281300 Pavir.3KG284500 Pavir.3KG286700 Pavir.3KG286800 Pavir.3KG289000 Pavir.3KG291600 Pavir.3KG295800 Pavir.3KG299700 Pavir.3KG301500 Pavir.3KG309100
Pavir.3KG312900 Pavir.3KG319300 Pavir.3KG323200 Pavir.3KG325000 Pavir.3KG331000 Pavir.3KG331700 Pavir.3KG332800 Pavir.3KG333600 Pavir.3KG335300 Pavir.3KG337400 Pavir.3KG341800 Pavir.3KG345400 Pavir.3KG350000 Pavir.3KG352300 Pavir.3KG355200 Pavir.3KG357800 Pavir.3KG363800 Pavir.3KG364200 Pavir.3KG367400 Pavir.3KG368300 Pavir.3KG369100 Pavir.3KG371900 Pavir.3KG375000 Pavir.3KG376800 Pavir.3KG378000
Pavir.3KG380700 Pavir.3KG382200 Pavir.3KG382900 Pavir.3KG386300 Pavir.3KG388500 Pavir.3KG393100 Pavir.3KG393500 Pavir.3KG398200 Pavir.3KG399400 Pavir.3KG405500 Pavir.3KG408200 Pavir.3KG409100 Pavir.3KG413100 Pavir.3KG415200 Pavir.3KG417300 Pavir.3KG420100 Pavir.3KG423000 Pavir.3KG429300 Pavir.3KG430700 Pavir.3KG437400 Pavir.3KG439100 Pavir.3KG440700 Pavir.3KG441700 Pavir.3KG443200 Pavir.3KG445200
Pavir.3KG447000 Pavir.3KG447600 Pavir.3KG447700 Pavir.3KG448400 Pavir.3KG451000 Pavir.3KG452300 Pavir.3KG459600 Pavir.3KG462600 Pavir.3KG462700 Pavir.3KG470700 Pavir.3KG474200 Pavir.3KG474400 Pavir.3KG475400 Pavir.3KG482100 Pavir.3KG483600 Pavir.3KG484500 Pavir.3KG486700 Pavir.3KG489400 Pavir.3KG490200 Pavir.3KG490800 Pavir.3KG492800 Pavir.3KG496800 Pavir.3KG498000 Pavir.3KG506100 Pavir.3KG508900
Pavir.3KG511400 Pavir.3KG513300 Pavir.3KG514700 Pavir.3KG514800 Pavir.3KG517100 Pavir.3KG517300 Pavir.3KG519300 Pavir.3KG536300 Pavir.3KG537200 Pavir.3KG554200 Pavir.3KG560800 Pavir.3KG562700 Pavir.3KG564500 Pavir.3KG565100 Pavir.3KG574500 Pavir.3KG574900 Pavir.3NG000500 Pavir.3NG008300 Pavir.3NG008400 Pavir.3NG008800 Pavir.3NG010300 Pavir.3NG026600 Pavir.3NG032600 Pavir.3NG043600 Pavir.3NG044200
Pavir.3NG049700 Pavir.3NG051300 Pavir.3NG055100 Pavir.3NG056100 Pavir.3NG056700 Pavir.3NG057600 Pavir.3NG057700 Pavir.3NG058900 Pavir.3NG059500 Pavir.3NG061300 Pavir.3NG063900 Pavir.3NG065700 Pavir.3NG068700 Pavir.3NG069200 Pavir.3NG070400 Pavir.3NG077300 Pavir.3NG080400 Pavir.3NG082400 Pavir.3NG084900 Pavir.3NG085000 Pavir.3NG088900 Pavir.3NG090100 Pavir.3NG091600 Pavir.3NG096400 Pavir.3NG097200
Pavir.3NG098700 Pavir.3NG099200 Pavir.3NG099600 Pavir.3NG101500 Pavir.3NG102600 Pavir.3NG108500 Pavir.3NG130800 Pavir.3NG132700 Pavir.3NG137000 Pavir.3NG137100 Pavir.3NG140200 Pavir.3NG140800 Pavir.3NG142200 Pavir.3NG143900 Pavir.3NG147000 Pavir.3NG150000 Pavir.3NG151600 Pavir.3NG151700 Pavir.3NG154300 Pavir.3NG157400 Pavir.3NG157900 Pavir.3NG158000 Pavir.3NG159100 Pavir.3NG163100 Pavir.3NG163500
Pavir.3NG165600 Pavir.3NG166300 Pavir.3NG168400 Pavir.3NG174700 Pavir.3NG176200 Pavir.3NG177100 Pavir.3NG182500 Pavir.3NG188000 Pavir.3NG193700 Pavir.3NG195300 Pavir.3NG202600 Pavir.3NG204600 Pavir.3NG205400 Pavir.3NG208400 Pavir.3NG212000 Pavir.3NG223300 Pavir.3NG224400 Pavir.3NG227200 Pavir.3NG228200 Pavir.3NG231100 Pavir.3NG236200 Pavir.3NG237300 Pavir.3NG238400 Pavir.3NG245800 Pavir.3NG246000
Pavir.3NG250700 Pavir.3NG252500 Pavir.3NG252900 Pavir.3NG255900 Pavir.3NG257900 Pavir.3NG262200 Pavir.3NG263500 Pavir.3NG265500 Pavir.3NG269700 Pavir.3NG275600 Pavir.3NG276900 Pavir.3NG280000 Pavir.3NG289500 Pavir.3NG290200 Pavir.3NG294300 Pavir.3NG295600 Pavir.3NG299500 Pavir.3NG299800 Pavir.3NG304200 Pavir.3NG308300 Pavir.3NG310600 Pavir.3NG311800 Pavir.3NG314300 Pavir.3NG315600 Pavir.3NG319200
Pavir.3NG327600 Pavir.3NG328300 Pavir.4KG012400 Pavir.4KG012900 Pavir.4KG015600 Pavir.4KG018600 Pavir.4KG030700 Pavir.4KG031500 Pavir.4KG037600 Pavir.4KG037900 Pavir.4KG039900 Pavir.4KG050800 Pavir.4KG053100 Pavir.4KG053200 Pavir.4KG055500 Pavir.4KG060600 Pavir.4KG061700 Pavir.4KG062400 Pavir.4KG066100 Pavir.4KG069400 Pavir.4KG069500 Pavir.4KG069600 Pavir.4KG070000 Pavir.4KG070100 Pavir.4KG072500
Pavir.4KG073100 Pavir.4KG076900 Pavir.4KG079200 Pavir.4KG087300 Pavir.4KG089200 Pavir.4KG089600 Pavir.4KG096300 Pavir.4KG110600 Pavir.4KG123200 Pavir.4KG125100 Pavir.4KG125900 Pavir.4KG130700 Pavir.4KG135300 Pavir.4KG136000 Pavir.4KG137100 Pavir.4KG138500 Pavir.4KG139500 Pavir.4KG153200 Pavir.4KG154500 Pavir.4KG157500 Pavir.4KG164800 Pavir.4KG165500 Pavir.4KG173100 Pavir.4KG177600 Pavir.4KG181900
Pavir.4KG182600 Pavir.4KG186300 Pavir.4KG186600 Pavir.4KG187100 Pavir.4KG189600 Pavir.4KG190600 Pavir.4KG194700 Pavir.4KG204900 Pavir.4KG211400 Pavir.4KG212000 Pavir.4KG213900 Pavir.4KG214100 Pavir.4KG222000 Pavir.4KG223100 Pavir.4KG224300 Pavir.4KG229500 Pavir.4KG230900 Pavir.4KG234100 Pavir.4KG246300 Pavir.4KG249300 Pavir.4KG249400 Pavir.4KG249900 Pavir.4KG257000 Pavir.4KG257400 Pavir.4KG262300
Pavir.4KG262400 Pavir.4KG263400 Pavir.4KG264700 Pavir.4KG266800 Pavir.4KG269600 Pavir.4KG271200 Pavir.4KG273600 Pavir.4KG274400 Pavir.4KG275600 Pavir.4KG281900 Pavir.4KG290200 Pavir.4KG292600 Pavir.4KG307800 Pavir.4KG308500 Pavir.4KG308800 Pavir.4KG312400 Pavir.4KG321300 Pavir.4KG323000 Pavir.4KG324600 Pavir.4KG331100 Pavir.4KG331300 Pavir.4KG336700 Pavir.4KG338000 Pavir.4KG340700 Pavir.4KG346800
Pavir.4KG346900 Pavir.4KG348800 Pavir.4KG352700 Pavir.4KG354600 Pavir.4KG361500 Pavir.4KG363600 Pavir.4KG364800 Pavir.4KG366900 Pavir.4KG374600 Pavir.4KG384300 Pavir.4KG388300 Pavir.4KG390800 Pavir.4KG396200 Pavir.4KG399800 Pavir.4KG403000 Pavir.4KG406600 Pavir.4KG408600 Pavir.4KG410100 Pavir.4KG410500 Pavir.4KG412100 Pavir.4NG000900 Pavir.4NG003000 Pavir.4NG009200 Pavir.4NG011500 Pavir.4NG018100
Pavir.4NG023200 Pavir.4NG032800 Pavir.4NG035000 Pavir.4NG035200 Pavir.4NG035600 Pavir.4NG048400 Pavir.4NG049300 Pavir.4NG049400 Pavir.4NG061700 Pavir.4NG070800 Pavir.4NG073000 Pavir.4NG073600 Pavir.4NG073700 Pavir.4NG077500 Pavir.4NG082400 Pavir.4NG085800 Pavir.4NG086500 Pavir.4NG087000 Pavir.4NG092800 Pavir.4NG094300 Pavir.4NG094400 Pavir.4NG094500 Pavir.4NG130600 Pavir.4NG132100 Pavir.4NG136400
Pavir.4NG136700 Pavir.4NG141200 Pavir.4NG141500 Pavir.4NG141700 Pavir.4NG141900 Pavir.4NG148800 Pavir.4NG148900 Pavir.4NG152300 Pavir.4NG156100 Pavir.4NG158100 Pavir.4NG160500 Pavir.4NG161700 Pavir.4NG163300 Pavir.4NG165100 Pavir.4NG165200 Pavir.4NG166200 Pavir.4NG167100 Pavir.4NG172100 Pavir.4NG172400 Pavir.4NG173500 Pavir.4NG176000 Pavir.4NG176200 Pavir.4NG180400 Pavir.4NG180600 Pavir.4NG180700
Pavir.4NG181300 Pavir.4NG182900 Pavir.4NG190900 Pavir.4NG191800 Pavir.4NG193800 Pavir.4NG195100 Pavir.4NG196300 Pavir.4NG198200 Pavir.4NG204300 Pavir.4NG206200 Pavir.4NG211800 Pavir.4NG215500 Pavir.4NG222100 Pavir.4NG227900 Pavir.4NG230900 Pavir.4NG231900 Pavir.4NG232500 Pavir.4NG232600 Pavir.4NG234100 Pavir.4NG237100 Pavir.4NG244500 Pavir.4NG255800 Pavir.4NG264300 Pavir.4NG266200 Pavir.4NG267500
Pavir.4NG270200 Pavir.4NG275500 Pavir.4NG282100 Pavir.4NG285600 Pavir.4NG288000 Pavir.4NG294000 Pavir.4NG297300 Pavir.4NG305300 Pavir.4NG312500 Pavir.4NG317000 Pavir.4NG317700 Pavir.4NG318800 Pavir.4NG319200 Pavir.4NG327600 Pavir.4NG327800 Pavir.4NG329300 Pavir.4NG331300 Pavir.4NG332600 Pavir.4NG334900 Pavir.4NG338800 Pavir.4NG341000 Pavir.4NG343400 Pavir.4NG344500 Pavir.5KG002100 Pavir.5KG002200
Pavir.5KG002300 Pavir.5KG002400 Pavir.5KG004400 Pavir.5KG005500 Pavir.5KG014400 Pavir.5KG016600 Pavir.5KG017100 Pavir.5KG017200 Pavir.5KG018300 Pavir.5KG018400 Pavir.5KG022000 Pavir.5KG029200 Pavir.5KG029500 Pavir.5KG031200 Pavir.5KG035000 Pavir.5KG036200 Pavir.5KG046500 Pavir.5KG056100 Pavir.5KG061600 Pavir.5KG063400 Pavir.5KG073900 Pavir.5KG076500 Pavir.5KG077000 Pavir.5KG077100 Pavir.5KG079000
Pavir.5KG083400 Pavir.5KG088400 Pavir.5KG089800 Pavir.5KG092000 Pavir.5KG092500 Pavir.5KG096100 Pavir.5KG097600 Pavir.5KG106000 Pavir.5KG124800 Pavir.5KG131300 Pavir.5KG133500 Pavir.5KG135400 Pavir.5KG140900 Pavir.5KG148400 Pavir.5KG149300 Pavir.5KG150700 Pavir.5KG155400 Pavir.5KG157500 Pavir.5KG160400 Pavir.5KG163100 Pavir.5KG163800 Pavir.5KG164500 Pavir.5KG167300 Pavir.5KG167700 Pavir.5KG170500
Pavir.5KG170800 Pavir.5KG171700 Pavir.5KG178000 Pavir.5KG178300 Pavir.5KG180200 Pavir.5KG187200 Pavir.5KG187400 Pavir.5KG191400 Pavir.5KG192600 Pavir.5KG193100 Pavir.5KG194400 Pavir.5KG199800 Pavir.5KG206500 Pavir.5KG208300 Pavir.5KG214100 Pavir.5KG214400 Pavir.5KG216300 Pavir.5KG222200 Pavir.5KG222300 Pavir.5KG225500 Pavir.5KG225800 Pavir.5KG229400 Pavir.5KG233300 Pavir.5KG237400 Pavir.5KG240700
Pavir.5KG243000 Pavir.5KG248700 Pavir.5KG250800 Pavir.5KG251500 Pavir.5KG253400 Pavir.5KG254700 Pavir.5KG259700 Pavir.5KG259900 Pavir.5KG261000 Pavir.5KG262200 Pavir.5KG271800 Pavir.5KG272300 Pavir.5KG274000 Pavir.5KG274700 Pavir.5KG277900 Pavir.5KG278000 Pavir.5KG279300 Pavir.5KG280000 Pavir.5KG283100 Pavir.5KG285400 Pavir.5KG289900 Pavir.5KG290000 Pavir.5KG291000 Pavir.5KG294900 Pavir.5KG296300
Pavir.5KG297500 Pavir.5KG299100 Pavir.5KG299300 Pavir.5KG300100 Pavir.5KG301200 Pavir.5KG301600 Pavir.5KG310300 Pavir.5KG313100 Pavir.5KG318900 Pavir.5KG325400 Pavir.5KG334700 Pavir.5KG336500 Pavir.5KG342500 Pavir.5KG346100 Pavir.5KG349500 Pavir.5KG349700 Pavir.5KG351300 Pavir.5KG352200 Pavir.5KG356400 Pavir.5KG358400 Pavir.5KG359100 Pavir.5KG360700 Pavir.5KG366000 Pavir.5KG366600 Pavir.5KG368000
Pavir.5KG368200 Pavir.5KG369800 Pavir.5KG379600 Pavir.5KG381900 Pavir.5KG385100 Pavir.5KG389100 Pavir.5KG391900 Pavir.5KG392700 Pavir.5KG393500 Pavir.5KG398700 Pavir.5KG399200 Pavir.5KG399900 Pavir.5KG402400 Pavir.5KG403300 Pavir.5KG408000 Pavir.5KG411800 Pavir.5KG413500 Pavir.5KG413900 Pavir.5KG418900 Pavir.5KG419800 Pavir.5KG422200 Pavir.5KG422300 Pavir.5KG422900 Pavir.5KG424000 Pavir.5KG425100
Pavir.5KG429700 Pavir.5KG438000 Pavir.5KG438100 Pavir.5KG440800 Pavir.5KG441300 Pavir.5KG446200 Pavir.5KG446400 Pavir.5KG455000 Pavir.5KG463900 Pavir.5KG466400 Pavir.5KG472100 Pavir.5KG473200 Pavir.5KG474300 Pavir.5KG474400 Pavir.5KG474800 Pavir.5KG479400 Pavir.5KG481300 Pavir.5KG482400 Pavir.5KG484200 Pavir.5KG486100 Pavir.5KG493000 Pavir.5KG517000 Pavir.5KG525000 Pavir.5KG529200 Pavir.5KG537100
Pavir.5KG538400 Pavir.5KG539300 Pavir.5KG544500 Pavir.5KG544800 Pavir.5KG546600 Pavir.5KG553000 Pavir.5KG558000 Pavir.5KG562800 Pavir.5KG566700 Pavir.5KG569000 Pavir.5KG569300 Pavir.5KG570400 Pavir.5KG573000 Pavir.5KG575100 Pavir.5KG579900 Pavir.5KG582000 Pavir.5KG582100 Pavir.5KG589500 Pavir.5KG591600 Pavir.5KG592400 Pavir.5KG592500 Pavir.5KG592800 Pavir.5KG596400 Pavir.5KG603000 Pavir.5KG606000
Pavir.5KG609900 Pavir.5KG612900 Pavir.5KG614000 Pavir.5KG615600 Pavir.5KG620200 Pavir.5KG623300 Pavir.5KG626300 Pavir.5KG628400 Pavir.5KG635100 Pavir.5KG635700 Pavir.5KG635900 Pavir.5KG636200 Pavir.5KG637000 Pavir.5KG641900 Pavir.5KG645900 Pavir.5KG653400 Pavir.5KG655000 Pavir.5KG665000 Pavir.5KG665100 Pavir.5KG666400 Pavir.5KG667200 Pavir.5KG673400 Pavir.5KG674300 Pavir.5KG675200 Pavir.5KG678900
Pavir.5KG679000 Pavir.5KG684400 Pavir.5KG686600 Pavir.5KG697400 Pavir.5KG698800 Pavir.5KG698900 Pavir.5KG711600 Pavir.5KG717900 Pavir.5KG727800 Pavir.5KG734100 Pavir.5KG735600 Pavir.5KG740300 Pavir.5KG740500 Pavir.5KG752800 Pavir.5KG754900 Pavir.5KG755300 Pavir.5KG757600 Pavir.5KG764600 Pavir.5KG765400 Pavir.5KG775000 Pavir.5KG777700 Pavir.5KG778600 Pavir.5KG781600 Pavir.5NG005700 Pavir.5NG009200
Pavir.5NG010500 Pavir.5NG010600 Pavir.5NG011800 Pavir.5NG017500 Pavir.5NG020900 Pavir.5NG023500 Pavir.5NG024700 Pavir.5NG025300 Pavir.5NG025500 Pavir.5NG026500 Pavir.5NG039300 Pavir.5NG039600 Pavir.5NG039900 Pavir.5NG040300 Pavir.5NG042200 Pavir.5NG043400 Pavir.5NG044900 Pavir.5NG047000 Pavir.5NG049800 Pavir.5NG052900 Pavir.5NG054500 Pavir.5NG057100 Pavir.5NG058200 Pavir.5NG061400 Pavir.5NG062900
Pavir.5NG073600 Pavir.5NG080600 Pavir.5NG081600 Pavir.5NG081800 Pavir.5NG082800 Pavir.5NG083900 Pavir.5NG091100 Pavir.5NG093300 Pavir.5NG093500 Pavir.5NG093600 Pavir.5NG094500 Pavir.5NG096100 Pavir.5NG112900 Pavir.5NG114900 Pavir.5NG115100 Pavir.5NG118300 Pavir.5NG125300 Pavir.5NG129500 Pavir.5NG132600 Pavir.5NG135600 Pavir.5NG136700 Pavir.5NG139000 Pavir.5NG142300 Pavir.5NG144100 Pavir.5NG145900
Pavir.5NG152000 Pavir.5NG152200 Pavir.5NG157000 Pavir.5NG158800 Pavir.5NG168000 Pavir.5NG169700 Pavir.5NG169800 Pavir.5NG170700 Pavir.5NG174800 Pavir.5NG174900 Pavir.5NG192400 Pavir.5NG207400 Pavir.5NG213500 Pavir.5NG220000 Pavir.5NG222200 Pavir.5NG222700 Pavir.5NG222900 Pavir.5NG227800 Pavir.5NG228300 Pavir.5NG237900 Pavir.5NG244700 Pavir.5NG245400 Pavir.5NG246200 Pavir.5NG248700 Pavir.5NG249000
